Bacteriochlorophyll biosynthesis (light-independent) in Jannaschia aquimarina

Class: Porphyrin-containing compound metabolism. Proteins placed by automatic annotation (unreviewed entries).

Member: ferredoxin:protochlorophyllide reductase (ATP-dependent) (EC 1.3.7.7). Genes: bchB (jaqu_32130, A0A0D1D499), bchN_1 (jaqu_32140, A0A0D1EAY3), bchL (jaqu_32110, A0A0D1ED89)
  chlorophyllide a + oxidized 2[4Fe-4S]-[ferredoxin] + 2 ADP + 2 phosphate = protochlorophyllide a + reduced 2[4Fe-4S]-[ferredoxin] + 2 ATP + 2 H2O [RHEA:28202]
Member: magnesium-protoporphyrin IX monomethyl ester (oxidative) cyclase (EC 1.14.13.81). Genes: acsF (jaqu_32040, A0A0D1EAX3)
  Mg-protoporphyrin IX 13-monomethyl ester + 3 NADPH + 3 O2 + 2 H(+) = 3,8-divinyl protochlorophyllide a + 3 NADP(+) + 5 H2O [RHEA:33235]
